L-arabinose degradation via L-ribulose in Miniimonas arenae

Class: Carbohydrate degradation. Proteins placed by automatic annotation (unreviewed entries).

Sub-pathway: D-xylulose 5-phosphate from L-arabinose (bacterial route)
Step 1 of 3: L-arabinose isomerase (EC 5.3.1.4). Genes: araA (FH969_12060, A0A5C5B8Y8)
  beta-L-arabinopyranose = L-ribulose [RHEA:14821]
